Organism: Kozakia baliensis. Proteins placed by automatic annotation (unreviewed entries).

Sub-pathway: (R)-lactate from methylglyoxal
Step 1 of 2: lactoylglutathione lyase (EC 4.4.1.5). Genes: A0U89_03390 (A0A1D8URN4)
  (R)-S-lactoylglutathione = methylglyoxal + glutathione [RHEA:19069]
Step 2 of 2: hydroxyacylglutathione hydrolase (EC 3.1.2.6). Genes: gloB (A0U89_09180, A0A1D8UUG9)
  an S-(2-hydroxyacyl)glutathione + H2O = a 2-hydroxy carboxylate + glutathione + H(+) [RHEA:21864]

Pathway: methylglyoxal degradation (secondary metabolite metabolism) in Kozakia baliensis.
